Organism: Exophiala dermatitidis NIH/UT8656. Proteins placed by automatic annotation (unreviewed entries).

Sub-pathway: phosphatidylethanolamine from CDP-diacylglycerol
Step 1 of 2: CDP-diacylglycerol--serine O-phosphatidyltransferase (EC 2.7.8.8). Genes: HMPREF1120_03613 (H6BTQ2)
  a CDP-1,2-diacyl-sn-glycerol + L-serine = a 1,2-diacyl-sn-glycero-3-phospho-L-serine + CMP + H(+) [RHEA:16913]
Step 2 of 2: phosphatidylserine decarboxylase (EC 4.1.1.65). Genes: PSD2 (HMPREF1120_00240, H6BM84), PSD1 (HMPREF1120_05615, H6C461)
  a 1,2-diacyl-sn-glycero-3-phospho-L-serine + H(+) = a 1,2-diacyl-sn-glycero-3-phosphoethanolamine + CO2 [RHEA:20828]

Not placed at a step:
Other members. Genes: HMPREF1120_04089 (H6BW09), HMPREF1120_07950 (H6C9X1)

Pathway: phosphatidylethanolamine biosynthesis (phospholipid metabolism) in Exophiala dermatitidis NIH/UT8656.
